# Protein export - Pseudoalteromonas piscicida
KEGG pathway ppis03060
Organism: Pseudoalteromonas piscicida (Prokaryotes > Bacteria > other Gammaproteobacteria > Pseudoalteromonas)
Derived from the reference map by orthology, which does not show that the pathway is active here.
Class: Genetic Information Processing > Folding, sorting and degradation

Genes
* B1L02_17270: preprotein translocase subunit SecY [K03076]
* B1L02_01575: preprotein translocase subunit SecE [K03073]
* B1L02_06365: preprotein translocase subunit SecG [K03075]
* secD (B1L02_16165): protein translocase subunit SecD [K03072]
* secD (B1L02_20330): protein translocase subunit SecD [K03072]
* secF (B1L02_16160): protein translocase subunit SecF [K03074]
* secF (B1L02_20325): protein translocase subunit SecF [K03074]
* B1L02_16170: preprotein translocase subunit YajC [K03210]
* B1L02_18595: membrane protein insertase YidC [K03217]
* B1L02_14810: preprotein translocase subunit SecA [K03070; EC 7.4.2.8]
* B1L02_02175: protein-export chaperone SecB [K03071]
* B1L02_04910: signal recognition particle protein [K03106; EC 3.6.5.4]
* ffs (B1L02_05625): signal recognition particle sRNA small type [K01983]
* B1L02_16025: signal recognition particle-docking protein FtsY [K03110]
* B1L02_17625: twin-arginine translocase subunit TatA [K03116]
* tatB (B1L02_17630): twin-arginine translocase subunit TatB [K03117]
* tatC (B1L02_17635): twin-arginine translocase subunit TatC [K03118]
* B1L02_05445: S26 family signal peptidase [K03100; EC 3.4.21.89]
* B1L02_04800: signal peptidase II [K03101; EC 3.4.23.36]
